# Ldaf1
Organism: Rattus norvegicus (translated from human by orthology)
Evidence: text mining, prediction, high-throughput screens or automatic expansion of pathway diagrams; not curated as such by hand
Identifier: A0A0G2JSZ8

Text-mined or predicted regulation:
Transcription factors without a cited paper, each regulates transcription of Ldaf1: A0A8I5ZMQ8, Fos, Foxp1, Tfap2c [PAZAR, DoRothEA confidence D]; E2f4 [ARACNe-GTEx, PAZAR, DoRothEA confidence D]; Snapc4 [ReMap, DoRothEA confidence D]